A KEGG organism pathway
Organism: Orcinus orca (killer whale) (Eukaryotes > Animals > Mammals > Artiodactyla)
Projected from a reference pathway through KEGG orthologs, so not all of it need apply to this organism.

## Interactions and regulation (reference wiring, genes placed by orthology)
* Key: -> activation, -| inhibition, => induced expression, =| repressed expression, --- binding, -+- dissociation, ..> indirect effect, -/- lost interaction, ... state change.
* PTPRC -> LCK; FYN (dephosphorylation)
* FYN -> LCK; 101286910 [ZAP70] (phosphorylation)
* LCK -> 101286910 [ZAP70] (phosphorylation)
* 101286910 [ZAP70] --- CD247; DLG1
* 101286910 [ZAP70] -> MAPK13 group (MAPK13, MAPK14, 101287579 [P38], 101287833 [P38]); LAT; LCP2 (phosphorylation)
* CD247 --- FYN (phosphorylation)
* DLG1 --- MAPK13 group
* MAPK13 group -> NFATC2/NFATC1/NFATC3 (indirect effect)
* NFATC2/NFATC1/NFATC3 => IL2; IL4; IL5; IL10; IFNG; CSF2; TNF; CDK4
* LAT --- GRAP2
* GRAP2 --- LCP2
* CD4/CD8A/CD8B --- LCK
* 101279986 [CD3E] --- FYN (phosphorylation)
* CBLB -| LCK; FYN (ubiquitination)
* CBLB -| 101286910 [ZAP70] (ubiquitination)
* NCK1/NCK2/101276477 [NCK1] --- LCP2
* NCK1/NCK2/101276477 [NCK1] -> PAK1 group (PAK1, PAK2, PAK3, PAK4, PAK5, PAK6) (phosphorylation)
* GRB2 --- LAT
* GRB2 -> SOS2/SOS1/105748221 [SOS]
* SOS2/SOS1/105748221 [SOS] -> RASGRP1
* RASGRP1 -> HRAS group (HRAS, KRAS, NRAS, 101271947 [HRAS])
* HRAS group ..> FOS/JUN
* HRAS group -> RAF1
* RAF1 -> MAP2K1/MAP2K2 (phosphorylation)
* MAP2K1/MAP2K2 -> MAPK1/MAPK3 (phosphorylation)
* MAPK1/MAPK3 -> FOS/JUN (phosphorylation)
* FOS/JUN => IL2; IL4; IL5; IL10; IFNG; CSF2; TNF; CDK4
* ITK/TEC --- LCP2
* ITK/TEC -> VAV2/VAV1/VAV3; PLCG1 (phosphorylation)
* VAV2/VAV1/VAV3 --- LCP2
* VAV2/VAV1/VAV3 -> CDC42/RHOA
* PLCG1 --- LCP2; LAT
* PLCG1 is linked to PRKCQ and RASGRP1 via Diacylglycerol
* PLCG1 -> D-myo-Inositol 1,4,5-trisphosphate
* PRKCQ -> MAP3K7
* PRKCQ -> CARD11 (phosphorylation)
* MAP3K7 -> IKBKB (phosphorylation)
* IKBKB phosphorylates NFKBIB/NFKBIA/NFKBIE
* NFKBIB/NFKBIA/NFKBIE -+- NFKB1/RELA
* NFKB1/RELA => IL2; IL4; IL5; IL10; IFNG; CSF2; TNF; CDK4
* Calcium cation -> PPP3CC group (PPP3CC, PPP3CA, PPP3CB, PPP3R1, PPP3R2)
* PPP3CC group -> NFATC2/NFATC1/NFATC3 (dephosphorylation)
* PTPN6/PTPN11 --- PDCD1; CTLA4
* PTPN6/PTPN11 -| 101286910 [ZAP70]; CD247; PIK3CA group (PIK3CA, PIK3CD, PIK3CB, PIK3R3, PIK3R2, PIK3R1) (dephosphorylation)
* PDCD1 -> PPP2CB group (PPP2CB, PPP2CA, PPP2R1A, PPP2R1B, PPP2R2A, PPP2R2B, PPP2R2C, PPP2R2D, PPP2R3A, PPP2R3B, PPP2R3C, PPP2R5E, PPP2R5A, PPP2R5B, PPP2R5C, PPP2R5D, 101282700 [PPP2C])
* PPP2CB group -| AKT2/AKT1/AKT3 (dephosphorylation)
* AKT2/AKT1/AKT3 -| GSK3B (phosphorylation)
* AKT2/AKT1/AKT3 -> MAP3K8 (phosphorylation)
* MAP3K8 -> MAP3K14 (phosphorylation)
* MAP3K14 -> the complex of IKBKB + IKBKG + CHUK (phosphorylation)
* GSK3B -| NFATC2/NFATC1/NFATC3 (phosphorylation)
* PIK3CA group is linked to AKT2/AKT1/AKT3 via Phosphatidylinositol-3,4,5-trisphosphate
* PIK3CA group is linked to PDPK1 (relation type not given)
* PDPK1 -> AKT2/AKT1/AKT3 (phosphorylation)
* BCL10/105748039 [BCL10] --- MAP3K7
* the complex of MALT1 + BCL10/105748039 [BCL10] + CARD11 -> IKBKG (ubiquitination)
* MAP2K7 -> MAP3K7; MAPK10/MAPK8/MAPK9 (phosphorylation)
* MAPK10/MAPK8/MAPK9 -> FOS/JUN (phosphorylation)
* ICOS -> CD40LG; PIK3CA group
* CD28 -> GRB2; PIK3CA group

## Genes
* PIK3CA (101278075): phosphatidylinositol 4,5-bisphosphate 3-kinase catalytic subunit alpha isoform [K00922; EC 2.7.1.153]
* PIK3CD (101278974): phosphatidylinositol 4,5-bisphosphate 3-kinase catalytic subunit delta isoform isoform X2 [K00922; EC 2.7.1.153]
* PIK3CB (101283011): phosphatidylinositol 4,5-bisphosphate 3-kinase catalytic subunit beta isoform isoform X1 [K00922; EC 2.7.1.153]
* PLCG1 (101281412): 1-phosphatidylinositol 4,5-bisphosphate phosphodiesterase gamma-1 isoform X1 [K01116; EC 3.1.4.11]
* CDK4 (101283760): cyclin-dependent kinase 4 isoform X1 [K02089; EC 2.7.11.22]
* NFKB1 (101279857): nuclear factor NF-kappa-B p105 subunit isoform X1 [K02580]
* NFKBIB (101279981): NF-kappa-B inhibitor beta [K02581]
* PIK3R3 (101277568): phosphatidylinositol 3-kinase regulatory subunit gamma isoform X1 [K02649]
* PIK3R2 (101281352): phosphatidylinositol 3-kinase regulatory subunit beta isoform X2 [K02649]
* PIK3R1 (101285437): phosphatidylinositol 3-kinase regulatory subunit alpha isoform X1 [K02649]
* 101271947: GTPase HRas-like isoform X4 [K02833]
* HRAS (101286301): GTPase HRas isoform X2 [K02833]
* GSK3B (101283259): glycogen synthase kinase-3 beta isoform X1 [K03083; EC 2.7.11.26]
* SOS2 (101284580): son of sevenless homolog 2 isoform X2 [K03099]
* SOS1 (101286587): son of sevenless homolog 1 isoform X1 [K03099]
* 105748221: son of sevenless [K03099]
* TNF (101269870): tumor necrosis factor [K03156]
* CD40LG (101274859): CD40 ligand [K03161]
* PPP2R1A (101274740): serine/threonine-protein phosphatase 2A 65 kDa regulatory subunit A alpha isoform [K03456]
* PPP2R1B (101275690): serine/threonine-protein phosphatase 2A 65 kDa regulatory subunit A beta isoform isoform X1 [K03456]
* PPP3CC (101271019): serine/threonine-protein phosphatase 2B catalytic subunit gamma isoform isoform X7 [K04348; EC 3.1.3.16]
* PPP3CA (101278517): protein phosphatase 3 catalytic subunit alpha isoform X3 [K04348; EC 3.1.3.16]
* PPP3CB (101286888): serine/threonine-protein phosphatase 2B catalytic subunit beta isoform isoform X7 [K04348; EC 3.1.3.16]
* RASGRP1 (101284173): RAS guanyl-releasing protein 1 [K04350]
* PPP2R2A (101279135): serine/threonine-protein phosphatase 2A 55 kDa regulatory subunit B alpha isoform isoform X1 [K04354]
* PPP2R2B (101279750): serine/threonine-protein phosphatase 2A 55 kDa regulatory subunit B beta isoform isoform X2 [K04354]
* PPP2R2C (101281621): protein phosphatase 2, regulatory subunit B, gamma isoform X1 [K04354]
* PPP2R2D (101287295): serine/threonine-protein phosphatase 2A 55 kDa regulatory subunit B delta isoform isoform X1 [K04354]
* GRB2 (101271441): growth factor receptor-bound protein 2 [K04364]
* RAF1 (101272984): RAF proto-oncogene serine/threonine-protein kinase isoform X1 [K04366; EC 2.7.11.1]
* MAP2K1 (101286388): dual specificity mitogen-activated protein kinase kinase 1 [K04368; EC 2.7.12.2]
* MAP2K2 (101287162): dual specificity mitogen-activated protein kinase kinase 2 isoform X1 [K04369; EC 2.7.12.2]
* MAPK1 (101273287): mitogen-activated protein kinase 1 isoform X1 [K04371; EC 2.7.11.24]
* MAPK3 (101289394): mitogen-activated protein kinase 3 [K04371; EC 2.7.11.24]
* FOS (101286650): protein c-Fos [K04379]
* 101282700: serine/threonine-protein phosphatase 2A catalytic subunit beta isoform [K04382; EC 3.1.3.16]
* PPP2CB (101286814): serine/threonine-protein phosphatase 2A catalytic subunit beta isoform isoform X1 [K04382; EC 3.1.3.16]
* PPP2CA (101289109): serine/threonine-protein phosphatase 2A catalytic subunit alpha isoform [K04382; EC 3.1.3.16]
* CDC42 (101270289): cell division control protein 42 homolog isoform X1 [K04393]
* PAK1 (101288086): serine/threonine-protein kinase PAK 1 isoform X2 [K04409; EC 2.7.11.1]
* PAK2 (101272383): serine/threonine-protein kinase PAK 2 isoform X1 [K04410; EC 2.7.11.1]
* MAP3K8 (101269575): mitogen-activated protein kinase kinase kinase 8 [K04415; EC 2.7.11.25]
* MAP3K7 (101283961): mitogen-activated protein kinase kinase kinase 7 isoform X1 [K04427; EC 2.7.11.25]
* MAP2K7 (101288079): dual specificity mitogen-activated protein kinase kinase 7 isoform X3 [K04431; EC 2.7.12.2]
* MAPK10 (101277656): mitogen-activated protein kinase 10 isoform X4 [K04440; EC 2.7.11.24]
* MAPK8 (101281228): mitogen-activated protein kinase 8 isoform X2 [K04440; EC 2.7.11.24]
* MAPK9 (101287701): mitogen-activated protein kinase 9 isoform X5 [K04440; EC 2.7.11.24]
* MAPK13 (101269212): mitogen-activated protein kinase 13 isoform X7 [K04441; EC 2.7.11.24]
* MAPK14 (101269458): mitogen-activated protein kinase 14 isoform X1 [K04441; EC 2.7.11.24]
* 101287579: mitogen-activated protein kinase 12 isoform X6 [K04441; EC 2.7.11.24]
* 101287833: mitogen-activated protein kinase 11 isoform X5 [K04441; EC 2.7.11.24]
* NFATC1 (101283533): nuclear factor of activated T-cells, cytoplasmic 1 isoform X2 [K04446]
* JUN (101288913): transcription factor Jun [K04448]
* AKT2 (101272095): RAC-beta serine/threonine-protein kinase isoform X1 [K04456; EC 2.7.11.1]
* AKT1 (101273316): RAC-alpha serine/threonine-protein kinase isoform X2 [K04456; EC 2.7.11.1]
* AKT3 (101288103): RAC-gamma serine/threonine-protein kinase isoform X2 [K04456; EC 2.7.11.1]
* MAP3K14 (101270119): mitogen-activated protein kinase kinase kinase 14 isoform X1 [K04466; EC 2.7.11.25]
* CHUK (101281072): inhibitor of nuclear factor kappa-B kinase subunit alpha isoform X1 [K04467; EC 2.7.11.10]
* RHOA (101273830): transforming protein RhoA [K04513]
* IFNG (101282933): interferon gamma [K04687]
* NFKBIA (101289477): NF-kappa-B inhibitor alpha [K04734]
* RELA (101270342): transcription factor p65 isoform X1 [K04735]
* CSF2 (101286998): granulocyte-macrophage colony-stimulating factor [K05427]
* IL5 (101289183): interleukin-5 [K05428]
* IL2 (101274648): interleukin-2 [K05429]
* IL4 (101290331): interleukin-4 [K05430]
* IL10 (101271889): interleukin-10 [K05443]
* PTPN6 (101289268): tyrosine-protein phosphatase non-receptor type 6 isoform X2 [K05697; EC 3.1.3.48]
* FYN (101279266): tyrosine-protein kinase Fyn isoform X2 [K05703; EC 2.7.10.2]
* VAV2 (101269690): guanine nucleotide exchange factor VAV2 isoform X11 [K05730]
* VAV1 (101282339): LOW QUALITY PROTEIN: proto-oncogene vav [K05730]
* VAV3 (101290166): guanine nucleotide exchange factor VAV3 isoform X1 [K05730]
* PAK3 (101272214): serine/threonine-protein kinase PAK 3 [K05733; EC 2.7.11.1]
* PAK4 (101278812): serine/threonine-protein kinase PAK 4 [K05734; EC 2.7.11.1]
* PAK6 (101288739): serine/threonine-protein kinase PAK 6 [K05735; EC 2.7.11.1]
* PAK5 (101271942): serine/threonine-protein kinase PAK 5 [K05736; EC 2.7.11.1]
* LCK (101271418): tyrosine-protein kinase Lck [K05856; EC 2.7.10.2]
* NFKBIE (101277904): NF-kappa-B inhibitor epsilon [K05872]
* PPP3R1 (101272877): calcineurin subunit B type 1 [K06268]
* PPP3R2 (105748080): LOW QUALITY PROTEIN: calcineurin subunit B type 2 [K06268]
* PDPK1 (101270868): LOW QUALITY PROTEIN: 3-phosphoinositide-dependent protein kinase 1 [K06276; EC 2.7.11.1]
* 101279567: T-cell surface glycoprotein CD3 delta chain [K06450]
* 101279986: T-cell surface glycoprotein CD3 epsilon chain [K06451]
* 101279311: T-cell surface glycoprotein CD3 gamma chain isoform X2 [K06452]
* CD247 (101281326): T-cell surface glycoprotein CD3 zeta chain [K06453]
* CD4 (101285114): T-cell surface glycoprotein CD4 [K06454]
* CD8A (101285165): T-cell surface glycoprotein CD8 alpha chain isoform X1 [K06458]
* CD8B (101284904): T-cell surface glycoprotein CD8 beta chain [K06459]
* CD28 (101273814): T-cell-specific surface glycoprotein CD28 [K06470]
* PTPRC (101279121): receptor-type tyrosine-protein phosphatase C isoform X1 [K06478; EC 3.1.3.48]
* CTLA4 (101273418): cytotoxic T-lymphocyte protein 4 isoform X1 [K06538]
* ICOS (101273156): inducible T-cell costimulator [K06713]
* PDCD1 (101284451): programmed cell death protein 1 isoform X1 [K06744]
* IKBKB (101285763): inhibitor of nuclear factor kappa-B kinase subunit beta isoform X1 [K07209; EC 2.7.11.10]
* IKBKG (101272428): NF-kappa-B essential modulator isoform X1 [K07210]
* PTPN11 (101288182): tyrosine-protein phosphatase non-receptor type 11 isoform X5 [K07293; EC 3.1.3.48]
* 101286910: tyrosine-protein kinase ZAP-70 isoform X1 [K07360; EC 2.7.10.2]
* LCP2 (101274029): lymphocyte cytosolic protein 2 isoform X1 [K07361]
* LAT (101270618): linker for activation of T-cells family member 1 isoform X1 [K07362]
* ITK (101282766): tyrosine-protein kinase ITK/TSK isoform X1 [K07363; EC 2.7.10.2]
* TEC (101275332): tyrosine-protein kinase Tec isoform X5 [K07364; EC 2.7.10.2]
* 101276477: NCK adaptor protein 1 [K07365]
* NCK1 (101277943): cytoplasmic protein NCK1 isoform X1 [K07365]
* GRAP2 (101284435): GRB2-related adaptor protein 2 [K07366]
* CARD11 (101280826): caspase recruitment domain-containing protein 11 [K07367]
* BCL10 (101279677): B-cell lymphoma/leukemia 10 [K07368]
* 105748039: LOW QUALITY PROTEIN: B-cell lymphoma/leukemia 10-like [K07368]
* MALT1 (101272250): mucosa-associated lymphoid tissue lymphoma translocation protein 1 isoform X2 [K07369; EC 3.4.22.-]
* KRAS (101281897): GTPase KRas isoform X2 [K07827]
* NRAS (101276138): GTPase NRas [K07828]
* PPP2R3A (101276619): serine/threonine-protein phosphatase 2A regulatory subunit B'' subunit alpha isoform X1 [K11583]
* PPP2R3B (101280203): serine/threonine-protein phosphatase 2A regulatory subunit B'' subunit beta isoform X2 [K11583]
* PPP2R3C (101288655): serine/threonine-protein phosphatase 2A regulatory subunit B'' subunit gamma isoform X2 [K11583]
* PPP2R5E (101273899): serine/threonine-protein phosphatase 2A 56 kDa regulatory subunit epsilon isoform isoform X1 [K11584]
* PPP2R5A (101277447): serine/threonine-protein phosphatase 2A 56 kDa regulatory subunit alpha isoform [K11584]
* PPP2R5B (101281869): serine/threonine-protein phosphatase 2A 56 kDa regulatory subunit beta isoform isoform X1 [K11584]
* PPP2R5C (101284355): serine/threonine-protein phosphatase 2A 56 kDa regulatory subunit gamma isoform isoform X7 [K11584]
* PPP2R5D (101289796): serine/threonine-protein phosphatase 2A 56 kDa regulatory subunit delta isoform [K11584]
* DLG1 (101270560): disks large homolog 1 isoform X3 [K12076]
* NFATC2 (101289855): nuclear factor of activated T-cells, cytoplasmic 2 isoform X1 [K17332]
* NFATC3 (101285271): nuclear factor of activated T-cells, cytoplasmic 3 isoform X1 [K17333]
* PRKCQ (101276634): protein kinase C theta type isoform X2 [K18052; EC 2.7.11.13]
* NCK2 (101274780): cytoplasmic protein NCK2 [K19862]
* CBLB (101280577): E3 ubiquitin-protein ligase CBL-B [K22517; EC 2.3.2.27]

Name of this pathway: T cell receptor signaling pathway - Orcinus orca (killer whale)
KEGG pathway oor04660
Class: Organismal Systems > Immune system
